Thiamine diphosphate biosynthesis in Saccharopolyspora erythraea NRRL 2338

Class: Cofactor biosynthesis. Proteins placed by automatic annotation (unreviewed entries).

Sub-pathway: 4-amino-2-methyl-5-diphosphomethylpyrimidine from 5-amino-1-(5-phospho-D-ribosyl)imidazole
Step 2 of 3: hydroxymethylpyrimidine kinase (EC 2.7.1.49); phosphooxymethylpyrimidine kinase (EC 2.7.4.7). Genes: thiD (SACE_0510, A4F732), thiD (SACE_1297, A4F995)
  4-amino-5-hydroxymethyl-2-methylpyrimidine + ATP = 4-amino-2-methyl-5-(phosphooxymethyl)pyrimidine + ADP + H(+) [RHEA:23096]
  4-amino-2-methyl-5-(phosphooxymethyl)pyrimidine + ATP = 4-amino-2-methyl-5-(diphosphooxymethyl)pyrimidine + ADP [RHEA:19893]

Sub-pathway: thiamine diphosphate from thiamine phosphate
Step 1 of 1: thiamine-phosphate kinase (EC 2.7.4.16). Genes: thiL (SACE_6127, A4FMM5)
  thiamine phosphate + ATP = thiamine diphosphate + ADP [RHEA:15913]

Not placed at a step:
Member: glycine oxidase (EC 1.4.3.19). Genes: SACE_0506 (A4F728)
  glycine + O2 + H2O = glyoxylate + H2O2 + NH4(+) [RHEA:11532]
Member: phosphomethylpyrimidine synthase (EC 4.1.99.17). Genes: thiC (SACE_0511, A4F733)
  5-amino-1-(5-phospho-beta-D-ribosyl)imidazole + S-adenosyl-L-methionine = 4-amino-2-methyl-5-(phosphooxymethyl)pyrimidine + CO + 5'-deoxyadenosine + formate + L-methionine + 3 H(+) [RHEA:24840]
Member: thiazole synthase (EC 2.8.1.10). Genes: thiG (SACE_0508, A4F730)
  [ThiS sulfur-carrier protein]-C-terminal-Gly-aminoethanethioate + 2-iminoacetate + 1-deoxy-D-xylulose 5-phosphate = [ThiS sulfur-carrier protein]-C-terminal Gly-Gly + 2-[(2R,5Z)-2-carboxy-4-methylthiazol-5(2H)-ylidene]ethyl phosphate + 2 H2O + H(+) [RHEA:26297]
Member: aminopyrimidine aminohydrolase (EC 3.5.99.2). Genes: SACE_1298 (A4F996), SACE_7151 (A4FQI4)
  4-amino-5-aminomethyl-2-methylpyrimidine + H2O = 4-amino-5-hydroxymethyl-2-methylpyrimidine + NH4(+) [RHEA:31799]
  thiamine + H2O = 5-(2-hydroxyethyl)-4-methylthiazole + 4-amino-5-hydroxymethyl-2-methylpyrimidine + H(+) [RHEA:17509]
